Clusters of the STRING functional association network
Organism: Sus scrofa
Each line gives the genes, then the name.

HBZ, LOC100737768, HBE1, LOC100515788, OR51M1, HBQ1, HP, A0A287BS91_PIG, HBM, HBB -> Hemoglobin complex
HBZ, HBE1, LOC100515788, HBQ1, HBM -> Globin
HRH4, AMD1, HDC, SMOX, SAT1, OAZ1, DHPS, OR51A7, HSPB9, IGF2BP1, SRM, AZIN1, IFN-DELTA-5, LOC100516420, SMS, LOC100155760, LOC110259331, HNMT, OAZ2, AOC1, PAOX, DOHH, EIF5A, EIF5A2, CSNK1G1, SATL1, IFN-DELTA-8, AGMAT, AZIN2, LOC100518417, SAT2, ODC1, DNAJC8 -> Mixed, incl. Polyamine metabolic process, and GPCR, family 2, ADGRE2/ADGRE5
CA11, CA12, SLC26A7, PRSS48, GAB3, UBTFL1, TGM3, AKAP9, CA10, CA4, SH3D19, PURG, CA7, OR10T2, CA13, CA1, SLC4A2, SPAI-2, CA14, CA2, CA3, PI3, SET, CA9, ANP32A -> Mixed, incl. Carbonic anhydrase, alpha-class, and Trappin protein transglutaminase binding domain
CA11, CA12, SLC26A7, PRSS48, AKAP9, CA10, CA4, SH3D19, PURG, OR10T2, CA13, CA1, SLC4A2, CA14, CA2, CA3, SET, CA9, ANP32A -> Mixed, incl. Carbonic anhydrase, alpha-class, and HuR (ELAVL1) binds and stabilizes mRNA
CA11, CA12, SLC26A7, CA4, OR10T2, CA13, CA1, SLC4A2, CA14, CA2, CA3, SET, CA9, ANP32A -> Carbonic anhydrase, alpha-class, and HuR (ELAVL1) binds and stabilizes mRNA
OR10T2, CA13, CA1, CA2, CA3 -> Carbonic anhydrase, alpha-class, conserved site
AMD1, SMOX, SAT1, OAZ1, DHPS, OR51A7, HSPB9, IGF2BP1, SRM, AZIN1, IFN-DELTA-5, SMS, LOC100155760, OAZ2, PAOX, DOHH, EIF5A, EIF5A2, CSNK1G1, SATL1, IFN-DELTA-8, AGMAT, AZIN2, SAT2, ODC1, DNAJC8 -> Polyamine metabolic process, and Hypusine synthesis from eIF5A-lysine
CA12, CA4, CA14, SET, CA9, ANP32A -> Reversible hydration of carbon dioxide, and Acidic leucine-rich nuclear phosphoprotein 32
PRSS48, AKAP9, CA10, SH3D19, PURG -> Mixed, incl. Carbonic anhydrase-related protein X/XI, and Pericentrin-AKAP-450 domain of centrosomal targeting protein
AMD1, SMOX, SAT1, OAZ1, DHPS, IGF2BP1, SRM, AZIN1, SMS, PAOX, DOHH, EIF5A, EIF5A2, SATL1, AGMAT, AZIN2, ODC1 -> Polyamine biosynthetic process, and Hypusine synthesis from eIF5A-lysine
GAB3, UBTFL1, TGM3, CA7, SPAI-2, PI3 -> Mixed, incl. Trappin protein transglutaminase binding domain, and Regulation of cellular pH reduction
TSPAN11, NOX3, DUOXA2, DUOXA1, DUOX2, NOX5, FOXE1, NCF1, ACSM2B, NOXO1, CLRN3, ZBED2, TSPAN18, CBARP, METAP1D, ZBTB8B, POLDIP2, GP91-PHOX, DUOX1, NOX1, NOX4, XK, NCF2, PCDHGB1, SLC5A5, ENPP5, A0A287AWH9_PIG, GHITM, NOXA1, NKX2-1, CYBA, IYD, A0A5G2QG23_PIG, TTC1, TG, KEL, NCF4, TPO -> Mixed, incl. NADPH oxidase complex, and Thyroid hormone generation
NOX3, DUOXA2, DUOXA1, DUOX2, NOX5, FOXE1, NCF1, NOXO1, ZBED2, METAP1D, POLDIP2, GP91-PHOX, DUOX1, NOX1, NOX4, XK, NCF2, SLC5A5, ENPP5, NOXA1, NKX2-1, CYBA, IYD, TTC1, TG, KEL, NCF4, TPO -> NADPH oxidase complex, and Thyroid hormone generation
NOX3, DUOXA2, DUOXA1, DUOX2, NOX5, NCF1, NOXO1, GP91-PHOX, DUOX1, NOX1, NOX4, NCF2, NOXA1, CYBA, NCF4 -> NADPH oxidase complex
NOX3, NCF1, NOXO1, GP91-PHOX, NOX1, NOX4, NCF2, NOXA1, CYBA, NCF4 -> NADPH oxidase complex
NCF1, GP91-PHOX, NOX1, NCF2, CYBA -> Superoxide-generating NAD(P)H oxidase activity
AMD1, SAT1, DHPS, SRM, SMS, PAOX, DOHH, EIF5A, EIF5A2, AGMAT, AZIN2, ODC1 -> Polyamine biosynthetic process, and Hypusine synthesis from eIF5A-lysine
FOXE1, ZBED2, METAP1D, SLC5A5, ENPP5, NKX2-1, IYD, TTC1, TG, TPO -> Mixed, incl. Thyroid hormone generation, and Globus pallidus development
FOXE1, SLC5A5, NKX2-1, TG, TPO -> Thyroid hormone generation
AMD1, SAT1, SRM, SMS, ODC1 -> Polyamine biosynthetic process
TSPAN11, ACSM2B, CLRN3, TSPAN18, CBARP, ZBTB8B, GHITM, A0A5G2QG23_PIG -> Mixed, incl. Fibrous sheath-interacting protein 2, and Medium-chain fatty acid-CoA ligase activity
NTS, PROK1, ADRA1D, AVP, OXT, NTSR2, EDNRA, CYSLTR2, EDNRB, NPS, CCK, TRH, GRPR, PLCB3, GNA15, AVPR1B, NPSR1, ADRA1B, NMUR2, GNA11, GAST, CCKAR, PROK2, BDKRB2, GRM5, OXTR, PROKR2, CYSLTR1, GNAQ, AVPR1A, CCKBR, EDN2, CASR, EDN1, GNA14, NPR3, CHRM3, GRP, TRHR, ADRA1A, UTS2R, GPRC6A, PROKR1, NMB, UTS2, BRS3, NMU, NTSR1, UTS2B, NMBR, PLCB1, EDN3, NMUR1 -> G alpha (q) signalling events, and Endothelin receptor signaling pathway
ADRA1D, AVP, OXT, EDNRA, EDNRB, CCK, PLCB3, GNA15, AVPR1B, ADRA1B, GNA11, GAST, CCKAR, BDKRB2, GRM5, OXTR, GNAQ, AVPR1A, CCKBR, EDN2, CASR, EDN1, GNA14, CHRM3, ADRA1A, GPRC6A, PLCB1, EDN3 -> Mixed, incl. Regulation of systemic arterial blood pressure mediated by a chemical signal, and Fatty Acids bound to GPR40 (FFAR1) regulate insulin secretion
ADRA1D, AVP, OXT, EDNRA, EDNRB, GNA15, AVPR1B, ADRA1B, BDKRB2, OXTR, AVPR1A, EDN2, EDN1, GNA14, ADRA1A, EDN3 -> Regulation of systemic arterial blood pressure mediated by a chemical signal, and Neurohypophysial hormones
ADRA1D, EDNRA, EDNRB, GNA15, ADRA1B, BDKRB2, EDN2, EDN1, GNA14, ADRA1A, EDN3 -> Vein smooth muscle contraction, and alpha1-adrenergic receptor activity
EDNRA, EDNRB, EDN2, EDN1, EDN3 -> Vein smooth muscle contraction
AVP, OXT, AVPR1B, OXTR, AVPR1A -> Vasopressin-like receptors
CCK, PLCB3, GNA11, GAST, CCKAR, GRM5, GNAQ, CCKBR, CASR, CHRM3, GPRC6A, PLCB1 -> Mixed, incl. Fatty Acids bound to GPR40 (FFAR1) regulate insulin secretion, and Cholecystokinin receptor
PLCB3, GNA11, GNAQ, CASR, GPRC6A, PLCB1 -> Fatty Acids bound to GPR40 (FFAR1) regulate insulin secretion, and Regulation of melanocyte differentiation
NTS, PROK1, NTSR2, NPS, GRPR, NPSR1, NMUR2, PROK2, PROKR2, GRP, UTS2R, PROKR1, NMB, UTS2, BRS3, NMU, NTSR1, UTS2B, NMBR, NMUR1 -> Positive regulation of respiratory gaseous exchange, and Neuropeptide receptor activity
NTS, PROK1, NTSR2, NPS, NPSR1, NMUR2, PROK2, PROKR2, UTS2R, PROKR1, UTS2, NMU, NTSR1, UTS2B, NMUR1 -> Neuropeptide receptor activity, and Prokineticin
NTS, NTSR2, NMUR2, NMU, NTSR1, NMUR1 -> Neurotensin receptor, and Neuromedin U binding
PROK1, PROK2, PROKR2, UTS2R, PROKR1, UTS2, UTS2B -> Mixed, incl. Prokineticin, and Urotensin II
GRPR, GRP, NMB, BRS3, NMBR -> Positive regulation of respiratory gaseous exchange
NPFF, TAC3, ARHGEF25, QRFP, GNRHR2, NPFFR2, QRFPR, GNRH1, TACR2, NPFFR1, KISS1R, TACR1, LOC100518801, TAC1, NPVF, TAC4, GNRH2, KISS1, TACR3 -> Mixed, incl. Tachykinin receptor signaling pathway, and Orexin and neuropeptides FF and QRFP bind to their respective receptors
NPFF, ARHGEF25, QRFP, GNRHR2, NPFFR2, QRFPR, GNRH1, NPFFR1, KISS1R, LOC100518801, NPVF, GNRH2, KISS1 -> Mixed, incl. Orexin and neuropeptides FF and QRFP bind to their respective receptors, and Gonadoliberin
GNRHR2, GNRH1, KISS1R, NPVF, GNRH2, KISS1 -> Mixed, incl. Gonadoliberin, and Gonadotrophin-releasing hormone receptor family
NPFF, ARHGEF25, QRFP, NPFFR2, QRFPR, NPFFR1 -> Orexin and neuropeptides FF and QRFP bind to their respective receptors
TAC3, TACR2, TACR1, TAC1, TAC4, TACR3 -> Tachykinin receptor signaling pathway
